MapMan bin: DNA damage response > homologous recombination repair (HR) > single-strand annealing (SSA) pathway > protein factor (RAD51D)
Species: Marchantia polymorpha
Database: MapMan bin assignment (MapMan store resource 538)
Identifier: 14.3.6.2
Parent bin: DNA damage response > homologous recombination repair (HR) > single-strand annealing (SSA) pathway

Genes assigned to this bin (1):
- mapoly0014s0028
